Organism: Allocatelliglobosispora scoriae. Proteins placed by automatic annotation (unreviewed entries).

Sub-pathway: L-cysteine from L-homocysteine and L-serine
Step 1 of 2: cystathionine beta-synthase (EC 4.2.1.22). Genes: F4553_003742 (A0A841BTX1)
  L-homocysteine + L-serine = L,L-cystathionine + H2O [RHEA:10112]

Pathway: L-cysteine biosynthesis (amino-acid biosynthesis) in Allocatelliglobosispora scoriae.
